Organism: Rattus norvegicus (translated from human by orthology)

Regulation collected from pathway and interaction resources:
- Pycard activates [this gene product] [HINT, HPRD, InnateDB, IntAct, KEGG, Lit-BM-17, SPIKE, Wang; PMID 11967258, 14634131, 16585594, 19337385, 21385879, 24630722, 25605870, 31421660, 33420033, 34589402, 12019269, 12191486, 24803432, 26121674]
- A6IIB5 acts on [this gene product] [DOMINO, HINT, HPRD, InnateDB, Macrophage, PhosphoPoint, SPIKE; PMID 9705938, 11051551, 11536016, 14634131, 15039421, 16585594, 10329646, 12459189]
- Nlrp1a activates [this gene product] [HINT, HPRD, InnateDB, IntAct, Macrophage, Wang; PMID 17418785, 18511561, 15107016, 21252346, 12191486]
- Nlrp1b activates [this gene product] [HINT, HPRD, InnateDB, IntAct, Macrophage, Wang; PMID 17418785, 18511561, 15107016, 21252346, 12191486]
- A0A8I6A2T9 activates [this gene product] [HPRD, HPRD-phos, InnateDB, PhosphoPoint, PhosphoSite, REACH, Sparser, Wang, iPTMnet; PMID 15561713, 30349539, 33453207, 33627128]
- A0A8I6GFV1 inhibits (majority of sources) or activates [this gene product] [KEGG, Macrophage, Wang; PMID 12843244, 16625199, 9039262, 9491891]
- Cop1 inhibits [this gene product] [KEGG, Macrophage; PMID 11051551, 11432859, 11536016, 15383541]
- A6K0W2 activates [this gene product] [HPRD, Macrophage, Wang; PMID 10329646, 12459189, 9705938]
- A0A8I6A2Y9 activates [this gene product] [SIGNOR; PMID 32122970]
- Cdk11b acts on [this gene product] [HPRD, PhosphoPoint; PMID 9632733]
- Egfr acts on [this gene product] [HPRD, InnateDB, PhosphoPoint; PMID 11226410]
- Myc (Myc proto-oncogene protein) inhibits [this gene product] [SPIKE; PMID 17093053]
- Serpinb9 inhibits [this gene product] [Macrophage, SPIKE; PMID 10477277]
- Serpinb9b inhibits [this gene product] [Macrophage, SPIKE; PMID 10477277]
- Serpinb9d inhibits [this gene product] [Macrophage, SPIKE; PMID 10477277]
- Tp53 (Cellular tumor antigen p53) activates [this gene product] [SPIKE, Wang; PMID 18431400]
- Signalling regulators without a cited paper, each activates [this gene product]: A0A8I5Y1A4, Cycs, Cycsl2, Mapk8 [Cui2007, Wang]; A0A8I5Y5L2 [KEGG-MEDICUS]; Casp8, Ces2e, Ces2h [KEGG]; Lep, Nlrp6, Txlng [Wang]
- Tp53 (Cellular tumor antigen p53) induces transcription of [this gene product] [DoRothEA-A, DoRothEA-reviews, ExTRI, HTRI, HTRIdb, IntAct, JASPAR, RegNetwork, TFactS, TRED, TRRUST, DoRothEA confidence A; PMID 11278253, 12459463, 15580302, 16135520, 21943362]
- Ets1 induces transcription of [this gene product] [ExTRI, NTNU.Curated, TRRUST, DoRothEA confidence D; PMID 16103071]
- Binding partners, no direction known: [this gene product] [DIP, HINT, HPRD, InnateDB, Lit-BM-17; PMID 27043298, 14634131, 15296730, 16274992, 16511067, 16682620, 18590738, 19117953, 20656488, 29648825, 29891674, 32109412, 32553275, 33420033, 8035875, 8700869, 9190289, 9987822, 12459189, 7721861, 11051551, 11432859, 24630722]; Atxn3 [HPRD, SPIKE; PMID 9535906, 16713569]; Nlrp3 [InnateDB, Macrophage; PMID 15030775, 16037825, 21385879, 11821383, 15190255, 16407888, 17382568, 17470531]; Nod2 [HINT, InnateDB; PMID 15107016, 18511561]; Pla2g4a [HPRD, InnateDB; PMID 9875225]; Vac14 [HuRI, IntAct; PMID 25416956, 29892012]

Target: A6KQJ8
Identifier: A6KQJ8